L-threonine degradation via oxydo-reductase pathway in Chitinophaga arvensicola

Class: Amino-acid degradation. Proteins placed by automatic annotation (unreviewed entries).

Sub-pathway: glycine from L-threonine
Step 2 of 2: glycine C-acetyltransferase (EC 2.3.1.29). Genes: kbl (SAMN04488122_0469, A0A1I0NZJ9)
  glycine + acetyl-CoA = (2S)-2-amino-3-oxobutanoate + CoA [RHEA:20736]
